Threonine biosynthesis from homoserine

Organism: Erythranthe guttata
Source: Plant Reactome R-MGU-1119262; GO: L-threonine biosynthetic process (GO:0009088)

Inferred computationally, by protein orthology, from the curated rice pathway; names of forms and residue numbers follow that pathway's proteins.

Parent pathway: Amino acid biosynthesis

Steps in order:

Step 1: homoserine kinase
Equation: homoserine + ATP -> O-phospho-L-homoserine + ADP
Compartment: plastid stroma
Catalysed by: Migut.N00847.1 [cytosol], homoserine kinase activity (EC 2.7.1.39)
Where:
  homoserine = L-homoserine
Follows, from another pathway: homoserine dehydrogenase (in Homoserine biosynthesis)
Followed by: step 2

Step 2: threonine synthase
Equation: O-phospho-L-homoserine + H2O -> Pi + L-Thr
Compartment: cytosol
Catalysed by: Homologues of threonine synthase (LOC_OS01G49890.1), threonine synthase activity (EC 4.2.3.1)
Where:
  L-Thr = L-threonine zwitterion
  Homologues of threonine synthase (LOC_OS01G49890.1) = any of Migut.I01056.1, Migut.L01535.1

Participating genes (3): Migut.I01056.1, Migut.L01535.1, Migut.N00847.1